Biotin biosynthesis in Flexivirga oryzae

Class: Cofactor biosynthesis. Proteins placed by automatic annotation (unreviewed entries).

Sub-pathway: 7,8-diaminononanoate from 8-amino-7-oxononanoate (SAM route)
Step 1 of 1: adenosylmethionine--8-amino-7-oxononanoate transaminase (EC 2.6.1.62). Genes: bioA (FHU39_000718, A0A839N3U6)
  (8S)-8-amino-7-oxononanoate + S-adenosyl-L-methionine = S-adenosyl-4-methylsulfanyl-2-oxobutanoate + (7R,8S)-7,8-diammoniononanoate [RHEA:16861]

Sub-pathway: biotin from 7,8-diaminononanoate
Step 1 of 2: dethiobiotin synthase (EC 6.3.3.3). Genes: bioD (FHU39_000716, A0A839N7U3)
  (7R,8S)-7,8-diammoniononanoate + CO2 + ATP = (4R,5S)-dethiobiotin + ADP + phosphate + 3 H(+) [RHEA:15805]
Step 2 of 2: biotin synthase (EC 2.8.1.6). Genes: bioB (FHU39_000719, A0A839N6A7)
  (4R,5S)-dethiobiotin + (sulfur carrier)-SH + 2 reduced [2Fe-2S]-[ferredoxin] + 2 S-adenosyl-L-methionine = (sulfur carrier)-H + biotin + 2 5'-deoxyadenosine + 2 L-methionine + 2 oxidized [2Fe-2S]-[ferredoxin] [RHEA:22060]
